RNA degradation - Harmonia axyridis (harlequin ladybird)
KEGG pathway haxr03018
Organism: Harmonia axyridis (harlequin ladybird) (Eukaryotes > Animals > Insects > Coleoptera)
Projected from a reference pathway through KEGG orthologs, so not all of it need apply to this organism.
Only part of this genome's gene assignments is listed here.
Class: Genetic Information Processing > Folding, sorting and degradation

Interactions and regulation (reference wiring, genes placed by orthology)
PAN2 binds PAN3.

Genes
123672865: 6-phosphofructokinase 1 [K00850; EC 2.7.1.11]
Eno (123680979): enolase 1/2/3 [K01689; EC 4.2.1.11]
123671222: non-canonical poly(A) RNA polymerase PAPD5/7 [K03514; EC 2.7.7.19]
Rrp45 (123684905): exosome complex component RRP45 [K03678]
123685183: exosome complex component RRP4 [K03679]
Hsc70-5 (123670922): molecular chaperone DnaK [K04043]
Hsp60A (123677410): chaperonin GroEL [K04077; EC 5.6.1.7]
Cnot4 (123675156): CCR4-NOT transcription complex subunit 4 [K10643; EC 2.3.2.27]
Ski6 (123680488): exosome complex component RRP41 [K11600]
PAN2 (123682316): PAB-dependent poly(A)-specific ribonuclease subunit 2 [K12571; EC 3.1.13.4]
PAN3 (123677103): PAB-dependent poly(A)-specific ribonuclease subunit 3 [K12572]
Not3 (123679739): CCR4-NOT transcription complex subunit 3 [K12580]
123684999: CCR4-NOT transcription complex subunit 7/8 [K12581]
Dcps (123672119): m7GpppX diphosphatase [K12584; EC 3.6.1.59]
Dis3 (123673946): exosome complex exonuclease DIS3/RRP44 [K12585; EC 3.1.13.-]
123684967: exosome complex component RRP43 [K12586]
123680480: exosome complex component MTR3 [K12587]
Rrp42 (123672009): exosome complex component RRP42 [K12589]
Rrp46 (123670553): exosome complex component RRP46 [K12590]
123679686: exosome component 10-like [K12591; EC 3.1.13.-]
Rrp47 (123675915): exosome complex protein LRP1 [K12592]
Mpp6 (123678873): M-phase phosphoprotein 6, animal type [K12593]
123680423: exosome RNA helicase MTR4-like [K12598; EC 5.6.2.6]
Mtr4 (123680425): exosome RNA helicase MTR4 [K12598; EC 5.6.2.6]
tst (123682455): antiviral helicase SKI2 [K12599; EC 5.6.2.6]
123682693: superkiller protein 3 [K12600]
123671062: WD repeat-containing protein 61 [K12602]
twin (123671562): CCR4-NOT transcription complex subunit 6 [K12603; EC 3.1.13.4]
Not1 (123672067): CCR4-NOT transcription complex subunit 1 [K12604]
Rga (123675214): CCR4-NOT transcription complex subunit 2 [K12605]
Rcd-1 (123677734): CCR4-NOT transcription complex subunit 9 [K12606]
Not10 (123686606): CCR4-NOT transcription complex subunit 10 [K12607]
DCP1 (123680749): mRNA-decapping enzyme 1B [K12611; EC 3.-.-.-]
DCP2 (123683378): mRNA-decapping enzyme subunit 2 [K12613; EC 3.6.1.62]
me31B (123685055): ATP-dependent RNA helicase DDX6/DHH1 [K12614; EC 5.6.2.7]
Edc3 (123671734): enhancer of mRNA-decapping protein 3 [K12615]
Ge-1 (123677873): enhancer of mRNA-decapping protein 4 [K12616]
Patr-1 (123676879): DNA topoisomerase 2-associated protein PAT1 [K12617]
pcm (123678527): 5'-3' exoribonuclease 1 [K12618; EC 3.1.13.-]
Rat1 (123685677): 5'-3' exoribonuclease 2 [K12619; EC 3.1.13.-]
LSm1 (123681223): U6 snRNA-associated Sm-like protein LSm1 [K12620]
123672493: U6 snRNA-associated Sm-like protein LSm2 [K12621]
LSm3 (123683463): U6 snRNA-associated Sm-like protein LSm3 [K12622]
123678150: U6 snRNA-associated Sm-like protein LSm4 [K12623]
123672992: U6 snRNA-associated Sm-like protein LSm5 [K12624]
123681259: U6 snRNA-associated Sm-like protein LSm6 [K12625]
LSm7 (123682012): U6 snRNA-associated Sm-like protein LSm7 [K12626]
123675504: U6 snRNA-associated Sm-like protein LSm8 [K12627]
Tob (123679819): protein Tob/BTG [K14443]
